Xpc
Organism: Rattus norvegicus (translated from human by orthology)
Evidence: text mining, prediction, high-throughput screens or automatic expansion of pathway diagrams; not curated as such by hand
Identifier: D4A3D8

Text-mined or predicted regulation:
1. Csnk2a2 acts on Xpc [NetworKIN; PMID 17570479]
2. Nr1h2 (Oxysterols receptor LXR-beta) induces transcription of Xpc [ExTRI; PMID 21149730]
3. Tfdp1 induces transcription of Xpc [ExTRI; PMID 19644500]
4. Transcription factors without a cited paper, each regulates transcription of Xpc: A0A8I5ZMQ8, Foxa1, Gata2, Gata3, Tfap2c [PAZAR, DoRothEA confidence D]; A6JMJ5 [ENCODE-proximal]; A6JXS1, F7EYG9 [ReMap, DoRothEA confidence D]; Ets1 [ENCODE-proximal, PAZAR, DoRothEA confidence D]
5. Phosphorylation at Ser877 by Csnk2a2 [KEA; PMID 17570479]